MapMan bin: Cell wall organisation > sporopollenin > biosynthesis > hydroxyalkyl alpha-pyrone synthase (PKS)
Species: Spirodela polyrhiza
Database: MapMan bin assignment (MapMan store resource 545)
Identifier: 21.8.1.5
Parent bin: Cell wall organisation > sporopollenin > biosynthesis

Genes assigned to this bin (2):
- spipo16g0013800
- spipo1g0062300
